Organism: Mustela putorius furo. Proteins placed by automatic annotation (unreviewed entries).

Sub-pathway: FAD from FMN
Step 1 of 1: FAD synthase (EC 2.7.7.2). Genes: M1ESU9, FLAD1 (M3Y462)
  FMN + ATP + H(+) = FAD + diphosphate [RHEA:17237]

Pathway: FAD biosynthesis (cofactor biosynthesis) in Mustela putorius furo.
